Tricarboxylic acid cycle in Dothidotthia symphoricarpi CBS 119687

Class: Carbohydrate metabolism. Proteins placed by automatic annotation (unreviewed entries).

Sub-pathway: succinate from succinyl-CoA (ligase route)
Step 1 of 1: succinate--CoA ligase (ADP-forming) (EC 6.2.1.5). Genes: P153DRAFT_367753 (A0A6A6AA14), P153DRAFT_282264 (A0A6A6AR56)
  succinate + ATP + CoA = succinyl-CoA + ADP + phosphate [RHEA:17661]

Sub-pathway: fumarate from succinate (eukaryal route)
Step 1 of 1: succinate dehydrogenase (EC 1.3.5.1). Genes: P153DRAFT_422135 (A0A6A6AGY8), P153DRAFT_364218 (A0A6A6AP98), P153DRAFT_363187 (A0A6A6AQJ8)
  a quinone + succinate = fumarate + a quinol [RHEA:40523]
